MapMan bin: Cell cycle > mitosis and meiosis > sister chromatid separation > cohesin regulator complex > SMC3/TTN7 component
Species: Ostreococcus lucimarinus
Database: MapMan bin assignment (Mercator4 X4, Ensembl Plants 39)
Identifier: 13.3.5.1.2
Parent bin: Cell cycle > mitosis and meiosis > sister chromatid separation > cohesin regulator complex

Genes assigned to this bin (1):
- OSTLU_46490 (predicted protein)
